# Nucleotide excision repair - Paucibacter sediminis
KEGG pathway pais03420
Organism: Paucibacter sediminis (Prokaryotes > Bacteria > Betaproteobacteria > Roseateles)
The steps and any description are KEGG's general ones. This genome's genes are matched to them by orthology.
Only part of this genome's gene assignments is listed here.
Class: Genetic Information Processing > Replication and repair

## Genes
* ligA (PFX98_18935): DNA ligase (NAD+) [K01972; EC 6.5.1.2]
* polA (PFX98_15005): DNA polymerase I [K02335; EC 2.7.7.7]
* PFX98_14975: 3'-5' exonuclease [K03657; EC 5.6.2.4]
* uvrA (PFX98_02615): excinuclease ABC subunit A [K03701]
* uvrA (PFX98_05810): excinuclease ABC subunit A [K03701]
* uvrB (PFX98_20250): excinuclease ABC subunit B [K03702]
* uvrC (PFX98_21605): excinuclease ABC subunit C [K03703]
* mfd (PFX98_16170): transcription-repair coupling factor (superfamily II helicase) [K03723; EC 5.6.2.4]
